Organism: Puniceibacterium antarcticum. Proteins placed by automatic annotation (unreviewed entries).

Member: glucose-6-phosphate isomerase (EC 5.3.1.9). Genes: pgi (P775_14485, A0A2G8RCR6)
  alpha-D-glucose 6-phosphate = beta-D-fructose 6-phosphate [RHEA:11816]
Member: triose-phosphate isomerase (EC 5.3.1.1). Genes: tpiA (P775_12315, A0A2G8RE66)
  D-glyceraldehyde 3-phosphate = dihydroxyacetone phosphate [RHEA:18585]
Member: phosphoenolpyruvate carboxykinase (ATP) (EC 4.1.1.49). Genes: pckA (P775_05340, A0A2G8RII8)
  oxaloacetate + ATP = phosphoenolpyruvate + ADP + CO2 [RHEA:18617]
Member: pyruvate carboxylase (EC 6.4.1.1). Genes: P775_20890 (A0A2G8RAR1)
  hydrogencarbonate + pyruvate + ATP = oxaloacetate + ADP + phosphate + H(+) [RHEA:20844]

Pathway: gluconeogenesis (carbohydrate biosynthesis) in Puniceibacterium antarcticum.
